Photosynthesis > photophosphorylation > photosystem II > PS-II complex > component PsbW
Sequoiadendron giganteum, MapMan bin assignment (PLAZA 5.0)

Identifier: 1.1.1.2.11
Parent bin: Photosynthesis > photophosphorylation > photosystem II > PS-II complex

Genes assigned to this bin (2):
- SEGI_14162
- SEGI_25908
